Hopanoid biosynthesis in Nitrobacter vulgaris

Class: Secondary metabolite biosynthesis. Proteins placed by automatic annotation (unreviewed entries).

Other members. Genes: B2M20_12155 (A0A1V4HY95)
